Menaquinone biosynthesis in Taibaiella lutea

Class: Quinol/quinone metabolism. Proteins placed by automatic annotation (unreviewed entries).

Sub-pathway: menaquinol from 1,4-dihydroxy-2-naphthoate
Step 2 of 2: demethylmenaquinone methyltransferase (EC 2.1.1.163). Genes: ubiE (F0919_11290, A0A5M6CL06)
  a 2-demethylmenaquinol + S-adenosyl-L-methionine = a menaquinol + S-adenosyl-L-homocysteine + H(+) [RHEA:42640]

Not placed at a step:
Member: futalosine hydrolase (EC 3.2.2.26). Genes: mqnB (F0919_10370, A0A5M6CIZ9)
  futalosine + H2O = dehypoxanthine futalosine + hypoxanthine [RHEA:25904]
Member: aminodeoxyfutalosine synthase (EC 2.5.1.120). Genes: mqnE (F0919_04765, A0A5M6CPQ8)
  3-[(1-carboxyvinyl)-oxy]benzoate + S-adenosyl-L-methionine + H2O = 6-amino-6-deoxyfutalosine + hydrogencarbonate + L-methionine + H(+) [RHEA:33075]
Member: cyclic dehypoxanthinyl futalosine synthase (EC 1.21.98.1). Genes: mqnC (F0919_06795, A0A5M6CQI5)
  dehypoxanthine futalosine + S-adenosyl-L-methionine = cyclic dehypoxanthinylfutalosinate + 5'-deoxyadenosine + L-methionine + H(+) [RHEA:33083]
Member: 5,8-dihydroxy-2-naphthoate synthase (EC 4.1.99.29). Genes: mqnD (F0919_11570, A0A5M6CF69)
  cyclic dehypoxanthinylfutalosinate = 1,4-dihydroxy-6-naphthoate + dihydroxyacetone [RHEA:33087]
Member: chorismate dehydratase (EC 4.2.1.151). Genes: mqnA (F0919_02130, A0A5M6CMQ7)
  chorismate = 3-[(1-carboxyvinyl)-oxy]benzoate + H2O [RHEA:40051]
